# Tropane, piperidine and pyridine alkaloid biosynthesis - Nicotiana tabacum (common tobacco)
KEGG pathway nta00960
Organism: Nicotiana tabacum (common tobacco) (Eukaryotes > Plants > Eudicots > Nightshade family)
Genes are placed on KEGG's reference pathway by orthology. The organism may not use every step.
Class: Metabolism > Biosynthesis of other secondary metabolites

Reactions
* Cadaverine => 5-Aminopentanal. Cadaverine + H2O + Oxygen <=> 5-Aminopentanal + Ammonia + Hydrogen peroxide (R06740, EC 1.4.3.21). Catalysed by primary-amine oxidase: 107759078, NtMPO2 (107763693), 107764910, 107767983, DAO1 (107768026), 107777119, 107778057, cuAO (107791110), 107795029, MPO1 (107807126), 107813960, 107832319.
* Phenylpyruvate => Phenyllactate. Phenyllactate + NAD+ <=> Phenylpyruvate + NADH + H+ (R01370, EC 1.1.1.237). Catalysed by hydroxyphenylpyruvate reductase: 107815351, 107815507.
* Phenyllactylglucose + Tropine => Littorine. Tropine + Phenyllactylglucose <=> Littorine + D-Glucose (R08432, EC 2.4.1.400). Catalysed by littorine synthase: 107823005, 142171782.
* Phenylpyruvate => Phenyllactate. Phenyllactate + NADP+ <=> Phenylpyruvate + NADPH + H+ (R01371, EC 1.1.1.237). Catalysed by hydroxyphenylpyruvate reductase: 107815351, 107815507.
* L-Phenylalanine <=> Phenylpyruvate. L-Phenylalanine + 2-Oxoglutarate <=> Phenylpyruvate + L-Glutamate (R00694, EC 2.6.1.1, 2.6.1.5, 2.6.1.9). Catalysed by aspartate aminotransferase, chloroplastic: 107763872, 107820992; tyrosine aminotransferase: 107776772, 107788787, 107789747, 107804312, 107804314, 107806169, 107819268, 107819272, 107823705, 107826261; histidinol-phosphate aminotransferase: 107808211, HPA (107823535); aspartate aminotransferase, cytoplasmic: 107773771, 107778680, 107800998, 107825707; aspartate aminotransferase, mitochondrial: 107784587, 107788146, 107795133, 107801037; bifunctional aspartate aminotransferase and glutamate/aspartate-prephenate aminotransferase: 107800597, 107801356.
* Putrescine => N-Methylputrescine. S-Adenosyl-L-methionine + Putrescine <=> S-Adenosyl-L-homocysteine + N-Methylputrescine (R01153, EC 2.1.1.53). Catalysed by putrescine N-methyltransferase: PMT4 (107770255), A411 (107771646), PMT (107799425), PMT2 (107799426).
* N-Methylputrescine => 1-Methylpyrrolinium. N-Methylputrescine + Oxygen + H+ <=> 1-Methylpyrrolinium + Hydrogen peroxide + Ammonia (R04027, EC 1.4.3.21). Catalysed by primary-amine oxidase: 107759078, NtMPO2, 107764910, 107767983, DAO1, 107777119, 107778057, cuAO, 107795029, MPO1, 107813960, 107832319.
* Nicotine <=> Nornicotine (R06738). Catalysed by nicotine N-demethylase: CYP82E2v2 (107772019), CYP82E5 (107780157), 107802248, CYP82E10 (107810004), 107818797, CYP82E4 (107819427), CYP82E3 (107820314).
* Hygrine => Tropinone. 4-(1-Methyl-2-pyrrolidinyl)-3-oxobutanoate <=> Tropinone (R06733). Catalysed by ecgonone synthase: CYP82M1v1 (107810711), 107822970.
* Tropinone => Tropine. Tropine + NADP+ <=> Tropinone + NADPH + H+ (R02832, EC 1.1.1.206). Catalysed by tropinone reductase I: 107761211, 107767554, 107768913, 107775763, 107778082, 107781816, 107794524, 107795610, 107798756, 107814624, 107827959, 107829637, 107829638.
* 4-(1-Methyl-2-pyrrolidinyl)-3-oxobutanoate => Ecgonone. 4-(1-Methyl-2-pyrrolidinyl)-3-oxobutanoate + [Reduced NADPH---hemoprotein reductase] + Oxygen <=> Ecgonone + [Oxidized NADPH---hemoprotein reductase] + 2 H2O (R13546, EC 1.14.14.194). Catalysed by ecgonone synthase: CYP82M1v1, 107822970.
